DUMP biosynthesis in Paractinoplanes abujensis

Class: Pyrimidine metabolism. Proteins placed by automatic annotation (unreviewed entries).

Sub-pathway: dUMP from dCTP
Step 1 of 1: dCTP deaminase (dUMP-forming) (EC 3.5.4.30). Genes: dcd (BKA14_006173, A0A7W7G550)
  dCTP + 2 H2O = dUMP + NH4(+) + diphosphate [RHEA:19205]

Sub-pathway: dUMP from dCTP (dUTP route)
Step 2 of 2: dUTP diphosphatase (EC 3.6.1.23). Genes: dut (BKA14_007618, A0A7W7CZC6)
  dUTP + H2O = dUMP + diphosphate + H(+) [RHEA:10248]
